LPS lipid A biosynthesis in Acidiferrobacter thiooxydans

Class: Bacterial outer membrane biogenesis. Proteins placed by automatic annotation (unreviewed entries).

Member: UDP-N-acetylglucosamine diphosphorylase (EC 2.7.7.23); glucosamine-1-phosphate N-acetyltransferase (EC 2.3.1.157). Genes: glmU (C4900_15365, A0A1C2G359)
  N-acetyl-alpha-D-glucosamine 1-phosphate + UTP + H(+) = UDP-N-acetyl-alpha-D-glucosamine + diphosphate [RHEA:13509]
  alpha-D-glucosamine 1-phosphate + acetyl-CoA = N-acetyl-alpha-D-glucosamine 1-phosphate + CoA + H(+) [RHEA:13725]
Member: UDP-3-O-(3-hydroxymyristoyl)glucosamine N-acyltransferase (EC 2.3.1.191). Genes: lpxD (C4900_05725, A0A1C2FXK3)
  a UDP-3-O-[(3R)-3-hydroxyacyl]-alpha-D-glucosamine + a (3R)-hydroxyacyl-[ACP] = a UDP-2-N,3-O-bis[(3R)-3-hydroxyacyl]-alpha-D-glucosamine + holo-[ACP] + H(+) [RHEA:53836]
Member: lipid-A-disaccharide synthase (EC 2.4.1.182). Genes: lpxB (C4900_05740, A0A368HJJ9)
  a lipid X + a UDP-2-N,3-O-bis[(3R)-3-hydroxyacyl]-alpha-D-glucosamine = a lipid A disaccharide + UDP + H(+) [RHEA:67828]
